Lysine biosynthesis in Sphingorhabdus flavimaris SMR4y
Subsystem of EMBL GEMs Sphingorhabdus flavimaris SMR4y, a genome-scale metabolic model of Sphingorhabdus flavimaris SMR4y. It holds 3 reactions and 2 genes.
The model file names no subsystems; reactions are grouped by the subsystem or pathway that their identifiers have in BiGG, VMH, KEGG or MetaCyc, so a group may be only a fragment of its pathway.

reaction | equation | compartment | EC | gene rule | PMID
THPAT: L-2,3,4,5-tetrahydrodipicolinate N2-acetyltransferase | Acetyl-CoA + H2O + 2,3,4,5-Tetrahydrodipicolinate -> Coenzyme A + N-Acetyl-L-2-amino-6-oxopimelate | cytosol | 2.3.1.89 | WP_089133743.1 | -
ADAPAT: E N-acetyl-L,L-diaminopimelate aminotransferase | L-Glutamate + N-Acetyl-L-2-amino-6-oxopimelate <-> 2-Oxoglutarate + N6-Acetyl-LL-2,6-diaminoheptanedioate | cytosol | 2.6.1.- | WP_089132339.1 | -
DAPDA: N-acetyl-L,L-diaminopimelate deacetylase | H2O + N6-Acetyl-LL-2,6-diaminoheptanedioate <-> LL-2,6-Diaminoheptanedioate + Acetate | cytosol | 3.5.1.47 | - | -

Genes: WP_089132339.1, WP_089133743.1